Pathway: Lipopolysaccharide biosynthesis - Sodalis endosymbiont of Henestaris halophilus
KEGG pathway seny00540
Organism: Sodalis endosymbiont of Henestaris halophilus (Prokaryotes > Bacteria > Enterobacteria > Sodalis)
The steps and any description are KEGG's general ones. This genome's genes are matched to them by orthology.
Only part of this genome's gene assignments is listed here.
Class: Metabolism > Glycan biosynthesis and metabolism

KDO2-lipid A biosynthesis, Raetz pathway, LpxL-LpxM type (module M00060, partly present):
1) UDP-N-acetyl-alpha-D-glucosamine => UDP-3-O-(3-hydroxytetradecanoyl)-N-acetylglucosamine. (3R)-3-Hydroxytetradecanoyl-[acyl-carrier protein] + UDP-N-acetyl-alpha-D-glucosamine <=> Acyl-carrier protein + UDP-3-O-(3-hydroxytetradecanoyl)-N-acetylglucosamine (R04567, EC 2.3.1.129). Catalysed by UDP-N-acetylglucosamine acyltransferase: lpxA (HBA_0042).
2) UDP-3-O-(3-hydroxytetradecanoyl)-N-acetylglucosamine => UDP-3-O-(3-hydroxytetradecanoyl)-D-glucosamine. UDP-3-O-(3-hydroxytetradecanoyl)-N-acetylglucosamine + H2O <=> UDP-3-O-(3-hydroxytetradecanoyl)-D-glucosamine + Acetate (R04587, EC 3.5.1.108). Catalysed by UDP-3-O-[3-hydroxymyristoyl] N-acetylglucosamine deacetylase: lpxC (HBA_0764).
3) UDP-3-O-(3-hydroxytetradecanoyl)-D-glucosamine => UDP-2,3-bis(3-hydroxytetradecanoyl)glucosamine. UDP-3-O-(3-hydroxytetradecanoyl)-D-glucosamine + (3R)-3-Hydroxytetradecanoyl-[acyl-carrier protein] <=> UDP-2,3-bis(3-hydroxytetradecanoyl)glucosamine + Acyl-carrier protein (R04550, EC 2.3.1.191). Catalysed by UDP-3-O-[3-hydroxymyristoyl] glucosamine N-acyltransferase: lpxD (HBA_0040).
4) UDP-2,3-bis(3-hydroxytetradecanoyl)glucosamine => Lipid X. UDP-2,3-bis(3-hydroxytetradecanoyl)glucosamine + H2O <=> UMP + Lipid X (R04549, EC 3.6.1.54). Catalysed by UDP-2,3-diacylglucosamine hydrolase: lpxH (HBA_0320).
5) UDP-2,3-bis(3-hydroxytetradecanoyl)glucosamine + Lipid X => Lipid A disaccharide. UDP-2,3-bis(3-hydroxytetradecanoyl)glucosamine + Lipid X <=> UDP + Lipid A disaccharide (R04606, EC 2.4.1.182). Catalysed by lipid-A-disaccharide synthase: lpxB (HBA_0043).
6) Lipid A disaccharide => 2,3,2'3'-Tetrakis(3-hydroxytetradecanoyl)-D-glucosaminyl-1,6-beta-D-glucosamine 1,4'-bisphosphate. ATP + Lipid A disaccharide <=> ADP + 2,3,2'3'-Tetrakis(3-hydroxytetradecanoyl)-D-glucosaminyl-1,6-beta-D-glucosamine 1,4'-bisphosphate (R04657, EC 2.7.1.130). Catalysed by tetraacyldisaccharide 4'-kinase: lpxK (HBA_0916).
7) 2,3,2'3'-Tetrakis(3-hydroxytetradecanoyl)-D-glucosaminyl-1,6-beta-D-glucosamine 1,4'-bisphosphate => 3-Deoxy-D-manno-octulosonyl-lipid IV(A). 2,3,2'3'-Tetrakis(3-hydroxytetradecanoyl)-D-glucosaminyl-1,6-beta-D-glucosamine 1,4'-bisphosphate + CMP-3-deoxy-D-manno-octulosonate <=> 3-Deoxy-D-manno-octulosonyl-lipid IV(A) + CMP (R04658, EC 2.4.99.12). Catalysed by 3-deoxy-D-manno-octulosonic-acid transferase: waaA (HBA_0267).
8) 3-Deoxy-D-manno-octulosonyl-lipid IV(A) => KDO2-lipid IVA. 3-Deoxy-D-manno-octulosonyl-lipid IV(A) + CMP-3-deoxy-D-manno-octulosonate <=> KDO2-lipid IVA + CMP (R05074, EC 2.4.99.13). Catalysed by 3-deoxy-D-manno-octulosonic-acid transferase: waaA.
9) KDO2-lipid IVA => Lauroyl-KDO2-lipid IV(A). Reaction R05146.
10) Lauroyl-KDO2-lipid IV(A) => KDO2-lipid A. Reaction R05075.

Further reactions:
- 3-Deoxy-D-manno-octulosonyl-lipid IV(A) + CMP-3-deoxy-D-manno-octulosonate <=> Di[3-deoxy-D-manno-octulosonyl]-lipid IV(A) + CMP (R06285, EC 2.4.99.13). Catalysed by 3-deoxy-D-manno-octulosonic-acid transferase: waaA.

Other genes on the map:
- rfaC (HBA_0271): lipopolysaccharide heptosyltransferase I [K02841; EC 2.4.99.23]
- rfaF (HBA_0942): lipopolysaccharide heptosyltransferase II [K02843; EC 2.4.99.24]
- rfaG (HBA_0268): UDP-glucose:(heptosyl)LPS alpha-1,3-glucosyltransferase [K02844; EC 2.4.1.-]
